Organism: Ananas comosus

Inferred computationally, by protein orthology, from the curated rice pathway; names of forms and residue numbers follow that pathway's proteins.

Steps:

1. GDP-mannose 4,6-dehydratase
Reaction: GDP-Man [cytosol] => H2O [cytosol] + GDP-4-dehydro-6-deoxy-D-mannose [cytoplasm]
Catalyst: GDP-mannose 4,6-dehydratase [Golgi membrane], GDP-mannose 4,6-dehydratase activity (EC 4.2.1.47)
Where:
  GDP-Man = GDP-alpha-D-mannose(2-)
  GDP-4-dehydro-6-deoxy-D-mannose = GDP-4-dehydro-6-deoxy-alpha-D-mannose
  GDP-mannose 4,6-dehydratase = any of LOC109710384, Aco025405.1.path1, Aco012095.1.path1, LOC109725129, Homologues of NAD dependent epimerase/dehydratase family domain containing protein (LOC_OS03G16980.1), Homologues of UDP-glucuronate 4-epimerase (LOC_OS03G14540.1), Aco008679.1.path1, LOC109720703
  Homologues of NAD dependent epimerase/dehydratase family domain containing protein (LOC_OS03G16980.1) = any of LOC109718912, LOC109724295
  Homologues of UDP-glucuronate 4-epimerase (LOC_OS03G14540.1) = any of Aco013863.1.path1, LOC109715283

Participating genes (10): Aco008679.1.path1, Aco012095.1.path1, Aco013863.1.path1, Aco025405.1.path1, LOC109710384, LOC109715283, LOC109718912, LOC109720703, LOC109724295, LOC109725129

Pathway: GDP-D-rhamnose biosynthesis
Plant Reactome R-ACO-1119428

Parent pathway: Carbohydrate metabolism